Cytoskeleton organisation > microfilament network > actin organisation > regulator protein (SCAB)
Daucus carota, MapMan bin assignment (PLAZA 5.0)

Identifier: 20.2.3.1
Parent bin: Cytoskeleton organisation > microfilament network > actin organisation

Genes assigned to this bin (2):
- DCAR_013653
- DCAR_031620
